# mRNA surveillance pathway - Sinocyclocheilus grahami (golden-line barbel)
KEGG pathway sgh03015
Organism: Sinocyclocheilus grahami (golden-line barbel) (Eukaryotes > Animals > Fishes > Cypriniformes)
Genes are placed on KEGG's reference pathway by orthology. The organism may not use every step.
Class: Genetic Information Processing > Translation

The mRNA surveillance pathway is a quality control mechanism that detects and degrades abnormal mRNAs. These pathways include nonsense-mediated mRNA decay (NMD), nonstop mRNA decay (NSD), and no-go decay (NGD). NMD is a mechanism that eliminates mRNAs containing premature translation-termination codons (PTCs). In vertebrates, PTCs trigger efficient NMD when located upstream of an exon junction complex (EJC). Upf3, together with Upf1 and Upf2, may signal the presence of the PTC to the 5'end of the transcript, resulting in decapping and rapid exonucleolytic digestion of the mRNA. In the NSD pathway, which targets mRNAs lacking termination codons, the ribosome is believed to translate through the 3' untranslated region and stall at the end of the poly(A) tail. NSD involves an eRF3-like protein, Ski7p, which is hypothesized to bind the empty A site of the ribosome and recruit the exosome to degrade the mRNA from the 3' end. NGD targets mRNAs with stalls in translation elongation for endonucleolytic cleavage in a process involving the Dom34 and Hbs1 proteins.

## Interactions and regulation (reference wiring, genes placed by orthology)
ncbp1/107562364 [NCBP1] binds ncbp2/107569251 [NCBP2] and upf1/107552677 [UPF1].
clp1/107594950 [CLP1] binds 107548175 [PCF11]/107551645 [PCF11].
The complex of fip1l1b + 107549104 [CPSF3]/107601862 [CPSF3] + cpsf1 + 107578701 [CPSF4]/107592759 [CPSF4] binds the complex of wdr33 + 107567090 [WDR82]/107584451 [WDR82] + ppp1cab group (ppp1cab, ppp1cc, ppp1caa, 107556769 [PPP1C], 107563423 [PPP1C], 107563994 [PPP1C], 107582864 [PPP1C], 107583611 [PPP1C]) + ssu72/107574122 [SSU72].
sympk/107578195 [SYMPK]/107595511 [SYMPK] binds the complex of cstf2/107593232 [CSTF2] + cstf3/107602124 [CSTF3].
107596398 [ETF1] binds the complex of upf1/107552677 [UPF1] + upf2/107568704 [UPF2] + upf3b/upf3a.
The complex of upf1/107552677 [UPF1] + upf2/107568704 [UPF2] + upf3b/upf3a binds gspt1/gspt1l.
107564004 [SMG1]/107583093 [SMG1] binds ppp2cb group (ppp2cb, ppp2cab, ppp2r1bb, ppp2r2aa, ppp2r2d, ppp2r2cb, ppp2r2ab, ppp2r2ca, ppp2r3a, ppp2r3c, ppp2r5d, ppp2r5b, ppp2r5a, ppp2r5ca, ppp2r5ea, 107562914 [PPP2C], 107564119 [PPP2C], 107594878 [PPP2C], 107594920 [PPP2C], 107586237 [PPP2R1], 107600790 [PPP2R1], 107603174 [PPP2R1], 107560269 [PPP2R2], 107561386 [PPP2R2], 107562376 [PPP2R2], 107563918 [PPP2R2], 107577514 [PPP2R2], 107581916 [PPP2R2], 107582184 [PPP2R2], 107587064 [PPP2R2], 107587242 [PPP2R2], 107588330 [PPP2R2], 107550604 [PPP2R3], 107584952 [PPP2R3], 107595815 [PPP2R3], 107597565 [PPP2R3], 107553227 [PPP2R5], 107563687 [PPP2R5], 107564593 [PPP2R5], 107567349 [PPP2R5], 107588189 [PPP2R5], 107602926 [PPP2R5]).
107564004 [SMG1]/107583093 [SMG1] activates upf1/107552677 [UPF1] by phosphorylation and binding.
ppp2cb group binds smg5/107592175 [SMG5] and 107578000 [SMG6]/107589291 [SMG6].
smg5/107592175 [SMG5] binds upf1/107552677 [UPF1].
107578000 [SMG6]/107589291 [SMG6] binds upf1/107552677 [UPF1].

## Genes
107552295: mRNA cap guanine-N7 methyltransferase-like [K00565; EC 2.1.1.56]
rnmt (107566559): mRNA cap guanine-N7 methyltransferase-like [K00565; EC 2.1.1.56]
107596398: eukaryotic peptide chain release factor subunit 1-like [K03265]
gspt1 (107554042): eukaryotic peptide chain release factor GTP-binding subunit ERF3A [K03267]
gspt1l (107590378): eukaryotic peptide chain release factor GTP-binding subunit ERF3A-like [K03267]
107586237: serine/threonine-protein phosphatase 2A 65 kDa regulatory subunit A beta isoform-like [K03456]
107600790: serine/threonine-protein phosphatase 2A 65 kDa regulatory subunit A alpha isoform-like [K03456]
ppp2r1bb (107601716): serine/threonine-protein phosphatase 2A 65 kDa regulatory subunit A beta isoform [K03456]
107603174: serine/threonine-protein phosphatase 2A 65 kDa regulatory subunit A alpha isoform [K03456]
ppp2r2aa (107552196): serine/threonine-protein phosphatase 2A 55 kDa regulatory subunit B alpha isoform-like [K04354]
ppp2r2d (107553689): serine/threonine-protein phosphatase 2A 55 kDa regulatory subunit B delta isoform [K04354]
ppp2r2cb (107557685): serine/threonine-protein phosphatase 2A 55 kDa regulatory subunit B beta isoform-like [K04354]
107560269: serine/threonine-protein phosphatase 2A 55 kDa regulatory subunit B alpha isoform-like [K04354]
ppp2r2ab (107560523): serine/threonine-protein phosphatase 2A 55 kDa regulatory subunit B alpha isoform [K04354]
107561386: serine/threonine-protein phosphatase 2A 55 kDa regulatory subunit B alpha isoform-like [K04354]
107562376: serine/threonine-protein phosphatase 2A 55 kDa regulatory subunit B beta isoform-like [K04354]
ppp2r2ca (107562984): serine/threonine-protein phosphatase 2A 55 kDa regulatory subunit B gamma isoform-like isoform X1 [K04354]
107563918: serine/threonine-protein phosphatase 2A 55 kDa regulatory subunit B gamma isoform-like [K04354]
107577514: serine/threonine-protein phosphatase 2A 55 kDa regulatory subunit B alpha isoform-like [K04354]
107581916: serine/threonine-protein phosphatase 2A 55 kDa regulatory subunit B beta isoform-like isoform X1 [K04354]
107582184: serine/threonine-protein phosphatase 2A 55 kDa regulatory subunit B delta isoform-like [K04354]
107587064: serine/threonine-protein phosphatase 2A 55 kDa regulatory subunit B beta isoform-like isoform X1 [K04354]
107587242: serine/threonine-protein phosphatase 2A 55 kDa regulatory subunit B beta isoform [K04354]
107588330: serine/threonine-protein phosphatase 2A 55 kDa regulatory subunit B beta isoform-like [K04354]
107562914: serine/threonine-protein phosphatase 2A catalytic subunit alpha isoform [K04382; EC 3.1.3.16]
107564119: serine/threonine-protein phosphatase 2A catalytic subunit beta isoform-like [K04382; EC 3.1.3.16]
ppp2cb (107573265): serine/threonine-protein phosphatase 2A catalytic subunit beta isoform [K04382; EC 3.1.3.16]
107594878: serine/threonine-protein phosphatase 2A catalytic subunit alpha isoform-like [K04382; EC 3.1.3.16]
107594920: serine/threonine-protein phosphatase 2A catalytic subunit alpha isoform-like [K04382; EC 3.1.3.16]
ppp2cab (107603261): serine/threonine-protein phosphatase 2A catalytic subunit alpha isoform [K04382; EC 3.1.3.16]
107578195: symplekin-like [K06100]
sympk (107587682): symplekin [K06100]
107595511: symplekin-like [K06100]
ppp1cab (107551850): serine/threonine-protein phosphatase alpha-2 isoform-like [K06269; EC 3.1.3.16]
107556769: serine/threonine-protein phosphatase alpha-2 isoform-like isoform X1 [K06269; EC 3.1.3.16]
107563423: serine/threonine-protein phosphatase PP1-gamma catalytic subunit-like [K06269; EC 3.1.3.16]
107563994: serine/threonine-protein phosphatase alpha-2 isoform [K06269; EC 3.1.3.16]
ppp1cc (107567955): serine/threonine-protein phosphatase PP1-gamma catalytic subunit B isoform X1 [K06269; EC 3.1.3.16]
107582864: serine/threonine-protein phosphatase PP1-beta catalytic subunit [K06269; EC 3.1.3.16]
ppp1caa (107583066): serine/threonine-protein phosphatase alpha-2 isoform [K06269; EC 3.1.3.16]
107583611: serine/threonine-protein phosphatase PP1-beta catalytic subunit-like [K06269; EC 3.1.3.16]
107564004: serine/threonine-protein kinase SMG1-like isoform X1 [K08873; EC 2.7.11.1]
107583093: serine/threonine-protein kinase SMG1-like [K08873; EC 2.7.11.1]
107578000: telomerase-binding protein EST1A-like [K11124; EC 3.1.-.-]
107589291: telomerase-binding protein EST1A-like [K11124; EC 3.1.-.-]
107592175: protein SMG5-like [K11125]
smg5 (107592453): protein SMG5 isoform X1 [K11125]
107550604: serine/threonine-protein phosphatase 2A regulatory subunit B'' subunit alpha-like [K11583]
107584952: serine/threonine-protein phosphatase 2A regulatory subunit B'' subunit alpha-like [K11583]
ppp2r3a (107584960): serine/threonine-protein phosphatase 2A regulatory subunit B'' subunit alpha [K11583]
ppp2r3c (107589638): serine/threonine-protein phosphatase 2A regulatory subunit B'' subunit gamma [K11583]
107595815: serine/threonine-protein phosphatase 2A regulatory subunit B'' subunit beta-like [K11583]
107597565: serine/threonine-protein phosphatase 2A regulatory subunit B'' subunit beta-like [K11583]
107553227: serine/threonine-protein phosphatase 2A 56 kDa regulatory subunit epsilon isoform isoform X1 [K11584]
ppp2r5d (107559765): serine/threonine-protein phosphatase 2A 56 kDa regulatory subunit delta isoform [K11584]
ppp2r5b (107562100): serine/threonine-protein phosphatase 2A 56 kDa regulatory subunit beta isoform [K11584]
ppp2r5a (107562323): serine/threonine-protein phosphatase 2A 56 kDa regulatory subunit alpha isoform-like [K11584]
107563687: serine/threonine-protein phosphatase 2A 56 kDa regulatory subunit epsilon isoform-like [K11584]
107564593: serine/threonine-protein phosphatase 2A 56 kDa regulatory subunit delta isoform-like [K11584]
107567349: serine/threonine-protein phosphatase 2A 56 kDa regulatory subunit gamma isoform-like isoform X1 [K11584]
ppp2r5ca (107568501): serine/threonine-protein phosphatase 2A 56 kDa regulatory subunit gamma isoform isoform X1 [K11584]
107588189: serine/threonine-protein phosphatase 2A 56 kDa regulatory subunit beta isoform-like [K11584]
ppp2r5ea (107589082): serine/threonine-protein phosphatase 2A 56 kDa regulatory subunit epsilon isoform-like [K11584]
107602926: serine/threonine-protein phosphatase 2A 56 kDa regulatory subunit epsilon isoform-like [K11584]
107584302: spliceosome RNA helicase DDX39B-like [K12812; EC 5.6.2.7]
107595593: spliceosome RNA helicase DDX39B-like [K12812; EC 5.6.2.7]
alyref (107548725): THO complex subunit 4 [K12881]
107558876: THO complex subunit 4 [K12881]
107562364: nuclear cap-binding protein subunit 1 [K12882]
ncbp1 (107587102): nuclear cap-binding protein subunit 1 [K12882]
107569251: nuclear cap-binding protein subunit 2 [K12883]
ncbp2 (107588463): nuclear cap-binding protein subunit 2 [K12883]
eif4a3 (107564750): eukaryotic initiation factor 4A-III [K13025; EC 5.6.2.7]
107551305: RNA-binding protein FUS-like isoform X1 [K13098]
107598573: RNA-binding protein FUS-like isoform X1 [K13098]
107583602: serine/arginine repetitive matrix protein 1-like isoform X1 [K13171]
rngtt (107554925): mRNA-capping enzyme isoform X1 [K13917; EC 2.7.7.50, 3.6.1.74]
107589131: nuclear RNA export factor 1-like [K14284]
107569214: histone deacetylase complex subunit SAP18-like [K14324]
107597378: histone deacetylase complex subunit SAP18 [K14324]
107597379: histone deacetylase complex subunit SAP18 [K14324]
107552677: regulator of nonsense transcripts 1-like [K14326; EC 5.6.2.5, 5.6.2.3]
upf1 (107596255): regulator of nonsense transcripts 1 isoform X1 [K14326; EC 5.6.2.5, 5.6.2.3]
upf2 (107561226): regulator of nonsense transcripts 2 [K14327]
107568704: regulator of nonsense transcripts 2 [K14327]
upf3b (107550761): regulator of nonsense transcripts 3B [K14328]
upf3a (107595813): regulator of nonsense transcripts 3A isoform X1 [K14328]
107555303: poly(A) polymerase type 3-like isoform X1 [K14376; EC 2.7.7.19]
107559338: poly(A) polymerase gamma-like isoform X1 [K14376; EC 2.7.7.19]
papola (107560206): poly(A) polymerase beta-like isoform X1 [K14376; EC 2.7.7.19]
107601893: poly(A) polymerase gamma-like isoform X1 [K14376; EC 2.7.7.19]
clp1 (107594873): polyribonucleotide 5'-hydroxyl-kinase Clp1 [K14399; EC 2.7.1.78]
107594950: polyribonucleotide 5'-hydroxyl-kinase Clp1 [K14399; EC 2.7.1.78]
107548175: pre-mRNA cleavage complex 2 protein Pcf11-like [K14400]
107551645: pre-mRNA cleavage complex 2 protein Pcf11-like [K14400]
cpsf1 (107550069): cleavage and polyadenylation specificity factor subunit 1-like [K14401]
107549104: cleavage and polyadenylation specificity factor subunit 3 [K14403; EC 3.1.27.-]
107601862: cleavage and polyadenylation specificity factor subunit 3-like [K14403; EC 3.1.27.-]
107578701: cleavage and polyadenylation specificity factor subunit 4 [K14404]
107592759: cleavage and polyadenylation specificity factor subunit 4-like [K14404]
fip1l1b (107562964): pre-mRNA 3'-end-processing factor FIP1-like [K14405]
cstf2 (107560447): cleavage stimulation factor subunit 2 [K14407]
107593232: cleavage stimulation factor subunit 2 [K14407]
cstf3 (107575522): cleavage stimulation factor subunit 3 [K14408]
107602124: cleavage stimulation factor subunit 3 [K14408]
dazap1 (107553518): DAZ-associated protein 1-like [K14411]
msi2b (107587484): RNA-binding protein Musashi homolog 2 isoform X1 [K14411]
hbs1l (107549026): elongation factor 1 alpha-like protein [K14416]
107567090: twinfilin-2-like [K14962]
107584451: WD repeat-containing protein 82 [K14962]
wdr33 (107564250): polyadenylation factor subunit 2 [K15542]
ssu72 (107573776): RNA polymerase II subunit A C-terminal domain phosphatase SSU72 [K15544; EC 3.1.3.16]
107574122: RNA polymerase II subunit A C-terminal domain phosphatase SSU72-like [K15544; EC 3.1.3.16]
ddx19b (107556002): ATP-dependent RNA helicase DDX19A-like [K18655; EC 5.6.2.7]
107563149: ATP-dependent RNA helicase DDX19A-like [K18655; EC 5.6.2.7]
107572851: ATP-dependent RNA helicase DDX19A [K18655; EC 5.6.2.7]
107599485: ATP-dependent RNA helicase DDX19A-like [K18655; EC 5.6.2.7]
gle1 (107559601): nucleoporin GLE1 [K18723]
